Alanine, aspartate and glutamate metabolism - Methylocystis heyeri
KEGG pathway mhey00250
Organism: Methylocystis heyeri (Prokaryotes > Bacteria > Alphaproteobacteria > Methylocystis)
The steps and any description are KEGG's general ones. This genome's genes are matched to them by orthology.
Only part of this genome's gene assignments is listed here.
Class: Metabolism > Amino acid metabolism

Reactions:
  Succinate semialdehyde => Succinate. Succinate semialdehyde + NAD+ + H2O <=> Succinate + NADH + H+ (R00713, EC 1.2.1.16). Catalysed by succinate-semialdehyde dehydrogenase / glutarate-semialdehyde dehydrogenase: H2LOC_011115.
  Succinate semialdehyde => Succinate. Succinate semialdehyde + NADP+ + H2O <=> Succinate + NADPH + H+ (R00714, EC 1.2.1.16, 1.2.1.79). Catalysed by succinate-semialdehyde dehydrogenase / glutarate-semialdehyde dehydrogenase: H2LOC_011115.
  L-Glutamate <=> Ammonia + 2-Oxoglutarate. L-Glutamate + NAD+ + H2O <=> 2-Oxoglutarate + Ammonia + NADH + H+ (R00243, EC 1.4.1.2). Catalysed by glutamate dehydrogenase: H2LOC_017015.
  L-Glutamate <=> Ammonia + 2-Oxoglutarate. L-Glutamate + NADP+ + H2O <=> 2-Oxoglutarate + Ammonia + NADPH + H+ (R00248, EC 1.4.1.13). Catalysed by glutamate synthase (NADPH) small chain: gltD (H2LOC_004765).
  L-Glutamine + 2-Oxoglutarate => L-Glutamate. 2 L-Glutamate + NADP+ <=> L-Glutamine + 2-Oxoglutarate + NADPH + H+ (R00114, EC 1.4.1.13). Catalysed by glutamate synthase (NADPH) small chain: gltD.
  L-Glutamate => L-Glutamine. ATP + L-Glutamate + Ammonia <=> ADP + Orthophosphate + L-Glutamine (R00253, EC 6.3.1.2). Catalysed by glutamine synthetase: glnA (H2LOC_012680).
  L-Glutamine => Ammonia + L-Glutamate. L-Glutamine + H2O <=> L-Glutamate + Ammonia (R00256, EC 3.5.1.2, 6.3.5.5). Catalysed by carbamoyl-phosphate synthase large subunit: carB (H2LOC_012530); carbamoyl-phosphate synthase small subunit: carA (H2LOC_018490); phosphoribosylformylglycinamidine synthase subunit PurQ / glutaminase: purQ (H2LOC_007495).
  L-Glutamine => Carbamoyl phosphate. 2 ATP + L-Glutamine + HCO3- + H2O <=> 2 ADP + Orthophosphate + L-Glutamate + Carbamoyl phosphate (R00575, EC 6.3.5.5). Catalysed by carbamoyl-phosphate synthase large subunit: carB; carbamoyl-phosphate synthase small subunit: carA.
  L-Glutamine => D-Glucosamine 6-phosphate. L-Glutamine + D-Fructose 6-phosphate <=> L-Glutamate + D-Glucosamine 6-phosphate (R00768, EC 2.6.1.16). Catalysed by glutamine---fructose-6-phosphate transaminase (isomerizing): glmS (H2LOC_012840).
  L-Glutamine => 5-Phosphoribosylamine. 5-Phosphoribosylamine + Diphosphate + L-Glutamate <=> L-Glutamine + 5-Phospho-alpha-D-ribose 1-diphosphate + H2O (R01072, EC 2.4.2.14). Catalysed by amidophosphoribosyltransferase: H2LOC_005005.
  (S)-1-Pyrroline-5-carboxylate <=> L-Glutamate. (S)-1-Pyrroline-5-carboxylate + NAD+ + 2 H2O <=> L-Glutamate + NADH + H+ (R00707, EC 1.2.1.88). Catalysed by RHH-type transcriptional regulator, proline utilization regulon repressor / proline dehydrogenase / delta 1-pyrroline-5-carboxylate dehydrogenase: putA (H2LOC_007640).
  (S)-1-Pyrroline-5-carboxylate <=> L-Glutamate. (S)-1-Pyrroline-5-carboxylate + NADP+ + 2 H2O <=> L-Glutamate + NADPH + H+ (R00708, EC 1.2.1.88). Catalysed by RHH-type transcriptional regulator, proline utilization regulon repressor / proline dehydrogenase / delta 1-pyrroline-5-carboxylate dehydrogenase: putA.
  L-Alanine => Pyruvate. L-Alanine + Glyoxylate <=> Pyruvate + Glycine (R00369, EC 2.6.1.44). Catalysed by alanine-glyoxylate transaminase / serine-glyoxylate transaminase / serine-pyruvate transaminase: H2LOC_011840.
  L-Aspartate <=> Oxaloacetate. L-Aspartate + 2-Oxoglutarate <=> Oxaloacetate + L-Glutamate (R00355, EC 2.6.1.1). Catalysed by aspartate aminotransferase: H2LOC_006265.
  L-Aspartate => Oxaloacetate. L-Aspartate + H2O + Oxygen <=> Oxaloacetate + Ammonia + Hydrogen peroxide (R00357, EC 1.4.3.16). Catalysed by L-aspartate oxidase: H2LOC_004930.
  L-Asparagine => L-Aspartate. L-Asparagine + H2O <=> L-Aspartate + Ammonia (R00485, EC 3.5.1.1). Catalysed by L-asparaginase / beta-aspartyl-peptidase: H2LOC_016540.
  L-Aspartate <=> L-Asparagine. ATP + L-Aspartate + L-Glutamine + H2O <=> AMP + Diphosphate + L-Asparagine + L-Glutamate (R00578, EC 6.3.5.4). Catalysed by asparagine synthase (glutamine-hydrolysing): asnB (H2LOC_005745).
  L-Aspartate => N6-(1,2-Dicarboxyethyl)-AMP. GTP + IMP + L-Aspartate <=> GDP + Orthophosphate + N6-(1,2-Dicarboxyethyl)-AMP (R01135, EC 6.3.4.4). Catalysed by adenylosuccinate synthase: H2LOC_016235.
  N6-(1,2-Dicarboxyethyl)-AMP => Fumarate. N6-(1,2-Dicarboxyethyl)-AMP <=> Fumarate + AMP (R01083, EC 4.3.2.2). Catalysed by adenylosuccinate lyase: H2LOC_001870.
  L-Aspartate => N-Carbamoyl-L-aspartate. Carbamoyl phosphate + L-Aspartate <=> Orthophosphate + N-Carbamoyl-L-aspartate (R01397, EC 2.1.3.2). Catalysed by aspartate carbamoyltransferase catalytic subunit: H2LOC_004905.
  L-Aspartate => N-(L-Arginino)succinate. ATP + L-Citrulline + L-Aspartate <=> AMP + Diphosphate + N-(L-Arginino)succinate (R01954, EC 6.3.4.5). Catalysed by argininosuccinate synthase: H2LOC_019595.
  N-(L-Arginino)succinate => Fumarate. N-(L-Arginino)succinate <=> Fumarate + L-Arginine (R01086, EC 4.3.2.1). Catalysed by argininosuccinate lyase: argH (H2LOC_015955).
